# Protein biosynthesis > aminoacyl-tRNA synthetase activities > cysteine-tRNA ligase

Organism: Vanilla planifolia
Source: MapMan bin assignment (PLAZA 5.0)

Genes assigned to this bin (2):
- HPP92_008878
- HPP92_020084

Identifier: 17.2.5
Parent bin: Protein biosynthesis > aminoacyl-tRNA synthetase activities
